# Prodigiosin biosynthesis - Myxococcus fulvus
KEGG pathway mfb00333
Organism: Myxococcus fulvus (Prokaryotes > Bacteria > Myxococcota > Myxococcus)
Derived from the reference map by orthology, which does not show that the pathway is active here.
Class: Metabolism > Biosynthesis of other secondary metabolites

Reactions:
- L-Proline => L-Prolyl-[pcp]. L-Proline + Peptidyl-carrier protein + ATP <=> L-Prolyl-[pcp] + AMP + Diphosphate (R06746, EC 6.2.1.53). Catalysed by L-proline---[L-prolyl-carrier protein] ligase: MFUL124B02_29115, MFUL124B02_24105.
- L-Prolyl-[pcp] => Pyrrole-2-carbonyl-[pcp]. L-Prolyl-[pcp] + 2 Electron-transferring flavoprotein <=> Pyrrole-2-carbonyl-[pcp] + 2 Reduced electron-transferring flavoprotein (R06747, EC 1.3.8.14). Catalysed by L-prolyl-PCP dehydrogenase: MFUL124B02_24100.
- Malonyl-CoA => Dodecanoyl-[acyl-carrier protein]. Malonyl-CoA + Acetyl-CoA <=> Dodecanoyl-[acyl-carrier protein] (R11671). Catalysed by 3-oxoacyl-[acyl-carrier protein] reductase: MFUL124B02_26665, MFUL124B02_28685, MFUL124B02_41300, MFUL124B02_42040, MFUL124B02_01230, MFUL124B02_05250, MFUL124B02_07580, MFUL124B02_10515, MFUL124B02_11030, MFUL124B02_13495, MFUL124B02_17795; [acyl-carrier-protein] S-malonyltransferase: MFUL124B02_28690.
